Phosphatidylethanolamine biosynthesis in Saccharopolyspora phatthalungensis

Class: Phospholipid metabolism. Proteins placed by automatic annotation (unreviewed entries).

Sub-pathway: phosphatidylethanolamine from CDP-diacylglycerol
Step 2 of 2: phosphatidylserine decarboxylase (EC 4.1.1.65). Genes: psd (BJ970_001407, A0A840QAK8)
  a 1,2-diacyl-sn-glycero-3-phospho-L-serine + H(+) = a 1,2-diacyl-sn-glycero-3-phosphoethanolamine + CO2 [RHEA:20828]
